Organism: Solanum tuberosum
Source: MapMan bin assignment (Mercator4 v7, UniTato)

Genes assigned to this bin (3):
- Soltu.DM.04G020100
- Soltu.DM.04G020200
- Soltu.DM.04G020020

MapMan bin: 1 > 1 > 1 > 5 > 2 > 1 > 2 > 1
Identifier: 1.1.1.5.2.1.2.1
Parent bin: 1 > 1 > 1 > 5 > 2 > 1 > 2
